Protein processing in endoplasmic reticulum - Acidianus brierleyi
KEGG pathway abri04141
Organism: Acidianus brierleyi (Prokaryotes > Archaea > Thermoproteota > Acidianus)
Genes are placed on KEGG's reference pathway by orthology. The organism may not use every step.
Only part of this genome's gene assignments is listed here.
Class: Genetic Information Processing > Folding, sorting and degradation

Genes:
DFR85_11145: peptide transporter [K07151; EC 2.4.99.18]
DFR85_00340: Hsp20 family protein [K13993]
